A KEGG organism pathway
Organism: Nocardiopsis alba (Prokaryotes > Bacteria > Actinomycetota > Nocardiopsis)
The steps and any description are KEGG's general ones. This genome's genes are matched to them by orthology.
Only part of this genome's gene assignments is listed here.

## Genes
B005_3452: alpha-mannosidase [K01191; EC 3.2.1.24]
B005_0823: beta-mannosidase [K01192; EC 3.2.1.25]
B005_3493: hexosaminidase [K12373; EC 3.2.1.52]

Name of this pathway: Other glycan degradation - Nocardiopsis alba
KEGG pathway nal00511
Class: Metabolism > Glycan biosynthesis and metabolism
